Pathway: Glyoxylate and dicarboxylate metabolism - Chondrocystis sp. NIES-4102
KEGG pathway chon00630
Organism: Chondrocystis sp. NIES-4102 (Prokaryotes > Bacteria > Cyanobacteriota > Chondrocystis)
Derived from the reference map by orthology, which does not show that the pathway is active here.
Class: Metabolism > Carbohydrate metabolism

## Photorespiration (module M00532, partly present)
(1) D-Ribulose 1,5-bisphosphate => 2-Phosphoglycolate + 3-Phospho-D-glycerate. D-Ribulose 1,5-bisphosphate + Oxygen <=> 3-Phospho-D-glycerate + 2-Phosphoglycolate (R03140, EC 4.1.1.39). Catalysed by ribulose-bisphosphate carboxylase large chain: rbcL (NIES4102_28340); ribulose-bisphosphate carboxylase small chain: rbcS (NIES4102_28360).
(2) 2-Phosphoglycolate => Glycolate. 2-Phosphoglycolate + H2O <=> Glycolate + Orthophosphate (R01334, EC 3.1.3.18). Catalysed by phosphoglycolate phosphatase: NIES4102_11620, NIES4102_35970.
(3) Glycolate + Oxygen <=> Glyoxylate + Hydrogen peroxide (R00475, EC 1.1.3.15). Catalysed by glycolate dehydrogenase FAD-linked subunit: NIES4102_34760; glycolate dehydrogenase FAD-binding subunit: NIES4102_01920; glycolate dehydrogenase iron-sulfur subunit: glcF (NIES4102_01930).
(4) Hydrogen peroxide => Oxygen. 2 Hydrogen peroxide <=> Oxygen + 2 H2O (R00009, EC 1.11.1.6). Catalysed by catalase: NIES4102_17170.
(5) From the product of step 3: Glyoxylate + L-Glutamate => 2-Oxoglutarate + Glycine. Glycine + 2-Oxoglutarate <=> Glyoxylate + L-Glutamate (R00372, EC 2.6.1.44). Catalysed by alanine-glyoxylate transaminase / serine-glyoxylate transaminase / serine-pyruvate transaminase: NIES4102_00350.
  Alternative to step 5: Glyoxylate => Glycine. L-Alanine + Glyoxylate <=> Pyruvate + Glycine (R00369, EC 2.6.1.44). Catalysed by alanine-glyoxylate transaminase / serine-glyoxylate transaminase / serine-pyruvate transaminase: NIES4102_00350.
(6) Glycine => L-Serine. 5,10-Methylenetetrahydrofolate + Glycine + H2O <=> Tetrahydrofolate + L-Serine (R00945, EC 2.1.2.1). Catalysed by glycine hydroxymethyltransferase: NIES4102_37350.
(7) L-Serine + Glyoxylate <=> Hydroxypyruvate + Glycine (R00588, EC 2.6.1.45). Catalysed by alanine-glyoxylate transaminase / serine-glyoxylate transaminase / serine-pyruvate transaminase: NIES4102_00350.
(8) Hydroxypyruvate => D-Glycerate. Reaction R01388 or R01392. No gene is listed for this step.
(9) D-Glycerate => 3-Phospho-D-glycerate. ATP + D-Glycerate <=> ADP + 3-Phospho-D-glycerate (R01514, EC 2.7.1.31). Catalysed by D-glycerate 3-kinase: NIES4102_26180.
(10) From the product of step 7: Glycine => Ammonia. Glycine + Tetrahydrofolate + NAD+ <=> 5,10-Methylenetetrahydrofolate + Ammonia + CO2 + NADH + H+ (R01221, EC 1.4.1.27). Catalysed by glycine cleavage system P protein (glycine dehydrogenase): NIES4102_10350; dihydrolipoyl dehydrogenase: NIES4102_29720; glycine cleavage system T protein (aminomethyltransferase): NIES4102_24610; glycine cleavage system H protein: NIES4102_10360.

## Further reactions
  Acetyl-CoA + Oxaloacetate <=> Citrate. Citrate + CoA <=> Acetyl-CoA + H2O + Oxaloacetate (R00351, EC 2.3.3.5). Catalysed by 2-methylcitrate synthase: NIES4102_12520.
  Citrate <=> cis-Aconitate. Citrate <=> cis-Aconitate + H2O (R01325, EC 4.2.1.3). Catalysed by aconitate hydratase 2 / 2-methylisocitrate dehydratase: acnB (NIES4102_05170).
  cis-Aconitate <=> Isocitrate. Isocitrate <=> cis-Aconitate + H2O (R01900, EC 4.2.1.3). Catalysed by aconitate hydratase 2 / 2-methylisocitrate dehydratase: acnB.
  Glycolate => Glyoxylate. Glycolate + Acceptor <=> Glyoxylate + Reduced acceptor (R00476, EC 1.1.99.14). Catalysed by glycolate dehydrogenase FAD-linked subunit: NIES4102_34760; glycolate dehydrogenase FAD-binding subunit: NIES4102_01920; glycolate dehydrogenase iron-sulfur subunit: glcF.
  L-Glutamate => L-Glutamine. ATP + L-Glutamate + Ammonia <=> ADP + Orthophosphate + L-Glutamine (R00253, EC 6.3.1.2). Catalysed by glutamine synthetase: NIES4102_11750, glnN (NIES4102_11760).
  L-Glutamine + 2-Oxoglutarate => L-Glutamate. 2 L-Glutamate + 2 Oxidized ferredoxin <=> L-Glutamine + 2-Oxoglutarate + 2 Reduced ferredoxin + 2 H+ (R00021, EC 1.4.7.1). Catalysed by glutamate synthase (ferredoxin): glsF (NIES4102_36890).
  Acetate => Acetyl-CoA. ATP + Acetate + CoA <=> AMP + Diphosphate + Acetyl-CoA (R00235, EC 6.2.1.1). Catalysed by acetyl-CoA synthetase: acsA (NIES4102_24190).
  4-Hydroxy-2-oxoglutarate <=> Pyruvate + Glyoxylate (R00470, EC 4.1.3.42). Catalysed by 2-dehydro-3-deoxyphosphogluconate aldolase / (4S)-4-hydroxy-2-oxoglutarate aldolase: NIES4102_06800.
  N-Formylderivatives => Formate. Formamide + H2O <=> Formate + Ammonia (R00524, EC 3.5.1.49). Catalysed by formamidase: NIES4102_03680.
  N-Formylderivatives => Formate. 10-Formyltetrahydrofolate + H2O <=> Formate + Tetrahydrofolate (R00944, EC 3.5.1.10). Catalysed by formyltetrahydrofolate deformylase: NIES4102_21550.

## Modules complete in this genome
  Glycine cleavage system (M00621)
